Organism: Helianthus annuus
Source: MapMan bin assignment (PLAZA 5.0)

SWI/SNF complexes (43):
HanXRQChr00c0028g0571141, HanXRQChr02g0035211, HanXRQChr03g0076851, HanXRQChr03g0087821, HanXRQChr04g0121221, HanXRQChr04g0123771, HanXRQChr05g0148931, HanXRQChr05g0149021, HanXRQChr05g0152701, HanXRQChr05g0156891, HanXRQChr05g0157261, HanXRQChr05g0159511, HanXRQChr06g0184151, HanXRQChr07g0199821, HanXRQChr07g0200601, HanXRQChr08g0217191, HanXRQChr08g0234451, HanXRQChr09g0241911, HanXRQChr09g0247211, HanXRQChr09g0247251, HanXRQChr09g0256201, HanXRQChr09g0273481, HanXRQChr10g0279751, HanXRQChr10g0317591, HanXRQChr11g0333681,
HanXRQChr13g0402111, HanXRQChr13g0408241, HanXRQChr13g0417951, HanXRQChr13g0423561, HanXRQChr14g0427621, HanXRQChr14g0432181, HanXRQChr14g0434641, HanXRQChr14g0450721, HanXRQChr14g0455321, HanXRQChr15g0470061, HanXRQChr15g0488851, HanXRQChr16g0505791, HanXRQChr16g0510701, HanXRQChr16g0522331, HanXRQChr16g0522401, HanXRQChr17g0549311, HanXRQChr17g0554821, HanXRQChr17g0562421

ISWI complexes (19):
HanXRQChr01g0016741, HanXRQChr15g0469531, HanXRQChr04g0117141, HanXRQChr04g0108021, HanXRQChr14g0438691, HanXRQChr02g0043081, HanXRQChr09g0277221, HanXRQChr03g0080881, HanXRQChr11g0351601, HanXRQChr17g0544211, HanXRQChr05g0155251, HanXRQChr01g0015291, HanXRQChr01g0016711, HanXRQChr17g0554611, HanXRQChr04g0103921, HanXRQChr11g0324961, HanXRQChr05g0153921, HanXRQChr11g0346711, HanXRQChr12g0378141

INO80 complex (12):
HanXRQChr04g0106191, HanXRQChr10g0314981, HanXRQChr11g0335511, HanXRQChr09g0246241, HanXRQChr10g0292021, HanXRQChr06g0168121, HanXRQChr07g0198481, HanXRQChr08g0232901, HanXRQChr09g0249981, HanXRQChr01g0009101, HanXRQChr11g0346941, HanXRQChr12g0383651

SWR1 complex (14):
HanXRQChr14g0452881, HanXRQChr07g0200571, HanXRQChr11g0323331, HanXRQChr09g0266041, HanXRQChr17g0569791, HanXRQChr14g0441321, HanXRQChr11g0348031, HanXRQChr01g0026921, HanXRQChr12g0368561, HanXRQChr15g0492541, HanXRQChr06g0168071, HanXRQChr12g0355061, HanXRQChr10g0284941, HanXRQChr13g0389031

ALC1 complex (1):
HanXRQChr06g0168811

ETL1 complex (1):
HanXRQChr12g0380651

CHD activities (6):
HanXRQChr01g0030671, HanXRQChr11g0353801, HanXRQChr12g0357371, HanXRQChr12g0381521, HanXRQChr14g0433041, HanXRQChr14g0440251

Other activities (19):
HanXRQChr16g0497611 HanXRQChr13g0423701 HanXRQChr13g0406691 HanXRQChr14g0460551 HanXRQChr14g0426861 HanXRQChr03g0076591 HanXRQChr13g0425471 HanXRQChr16g0517821 HanXRQChr13g0392271 HanXRQChr11g0341811 HanXRQChr10g0284061 HanXRQChr11g0327241 HanXRQChr05g0148951 HanXRQChr12g0366201 HanXRQChr09g0263971 HanXRQChr10g0280821 HanXRQChr14g0433531 HanXRQChr03g0082351 HanXRQChr02g0055041

MapMan bin: Chromatin organisation > nucleosome remodeling
Identifier: 12.4
Parent bin: Chromatin organisation
Child terms with annotated genes: Chromatin organisation > nucleosome remodeling > SWI/SNF chromatin remodeling complexes (43); Chromatin organisation > nucleosome remodeling > ISWI chromatin remodeling complexes (19); Chromatin organisation > nucleosome remodeling > INO80 chromatin remodeling complex (12); Chromatin organisation > nucleosome remodeling > SWR1 chromatin remodeling complex (14); Chromatin organisation > nucleosome remodeling > ALC1 chromatin remodeling complex (1); Chromatin organisation > nucleosome remodeling > ETL1 chromatin remodeling complex (1); Chromatin organisation > nucleosome remodeling > CHD chromatin remodeling activities (6); Chromatin organisation > nucleosome remodeling > other chromatin remodeling activities (19)
